L-leucine biosynthesis in Vreelandella glaciei

Class: Amino-acid biosynthesis. Proteins placed by automatic annotation (unreviewed entries).

Sub-pathway: L-leucine from 3-methyl-2-oxobutanoate
Step 1 of 4: 2-isopropylmalate synthase (EC 2.3.3.13). Genes: leuA (HZS80_00115, A0A7Z0LPD4), leuA (HZS80_10535, A0A7Z0LTB1)
  3-methyl-2-oxobutanoate + acetyl-CoA + H2O = (2S)-2-isopropylmalate + CoA + H(+) [RHEA:21524]
Step 2 of 4: 3-isopropylmalate dehydratase (EC 4.2.1.33). Genes: leuC (HZS80_22695, A0A7Z0S0K9), leuD (HZS80_22700, A0A7Z0S0N8)
  (2R,3S)-3-isopropylmalate = (2S)-2-isopropylmalate [RHEA:32287]
Step 3 of 4: 3-isopropylmalate dehydrogenase (EC 1.1.1.85). Genes: leuB (HZS80_22705, A0A7Z0S0I4)
  (2R,3S)-3-isopropylmalate + NAD(+) = 4-methyl-2-oxopentanoate + CO2 + NADH [RHEA:32271]
Step 4 of 4: branched-chain-amino-acid transaminase (EC 2.6.1.42). Genes: ilvE (HZS80_21405, A0A7Z0S0B2)
  L-isoleucine + 2-oxoglutarate = (S)-3-methyl-2-oxopentanoate + L-glutamate [RHEA:24801]
  L-leucine + 2-oxoglutarate = 4-methyl-2-oxopentanoate + L-glutamate [RHEA:18321]
  L-valine + 2-oxoglutarate = 3-methyl-2-oxobutanoate + L-glutamate [RHEA:24813]
Step 4 of 4: branched-chain-amino-acid transaminase (EC 2.6.1.42). Genes: HZS80_04920 (A0A7Z0LR62)
  L-valine + 2-oxoglutarate = 3-methyl-2-oxobutanoate + L-glutamate [RHEA:24813]
  L-leucine + 2-oxoglutarate = 4-methyl-2-oxopentanoate + L-glutamate [RHEA:18321]
  L-isoleucine + 2-oxoglutarate = (S)-3-methyl-2-oxopentanoate + L-glutamate [RHEA:24801]
